UDP-alpha-D-glucuronate biosynthesis in Adhaeribacter arboris

Class: Nucleotide-sugar biosynthesis. Proteins placed by automatic annotation (unreviewed entries).

Sub-pathway: UDP-alpha-D-glucuronate from UDP-alpha-D-glucose
Step 1 of 1: UDP-glucose 6-dehydrogenase (EC 1.1.1.22). Genes: AHMF7605_23485 (A0A2T2YL75)
  UDP-alpha-D-glucose + 2 NAD(+) + H2O = UDP-alpha-D-glucuronate + 2 NADH + 3 H(+) [RHEA:23596]
